Pathway: Steroid hormone biosynthesis - Pogona vitticeps (central bearded dragon)
KEGG pathway pvt00140
Organism: Pogona vitticeps (central bearded dragon) (Eukaryotes > Animals > Reptiles > Squamata)
The steps and any description are KEGG's general ones. This genome's genes are matched to them by orthology.
Class: Metabolism > Lipid metabolism

C19-Steroid hormone biosynthesis (androgen backdoor pathway), pregnenolone => androsterone => dihydrotestosterone (module M00977, complete in this genome)
Step 1: Pregnenolone => 17alpha-Hydroxypregnenolone. Pregnenolone + [Reduced NADPH---hemoprotein reductase] + Oxygen <=> 17alpha-Hydroxypregnenolone + [Oxidized NADPH---hemoprotein reductase] + H2O (R03783, EC 1.14.14.19). Catalysed by steroid 17alpha-monooxygenase / 17alpha-hydroxyprogesterone deacetylase: CYP17A1 (110077624).
Step 2: 17alpha-Hydroxypregnenolone <=> 17alpha-Hydroxyprogesterone. 17alpha-Hydroxypregnenolone + NAD+ <=> 17alpha-Hydroxyprogesterone + NADH + H+ (R03327, EC 1.1.1.145, 5.3.3.1). Catalysed by 3beta-hydroxy-Delta5-steroid dehydrogenase / steroid Delta-isomerase: 110076926.
Step 3: 17alpha-Hydroxyprogesterone => 5alpha-Pregnan-17alpha-ol-3,20-dione. 5alpha-Pregnan-17alpha-ol-3,20-dione + NADP+ <=> 17alpha-Hydroxyprogesterone + NADPH + H+ (R13215, EC 1.3.1.22). Catalysed by 3-oxo-5-alpha-steroid 4-dehydrogenase 1: SRD5A1 (110080024).
Step 4: 5alpha-Pregnan-17alpha-ol-3,20-dione => 5alpha-Pregnane-3alpha,17alpha-diol-20-one. 5alpha-Pregnan-17alpha-ol-3,20-dione + NADH + H+ <=> 5alpha-Pregnane-3alpha,17alpha-diol-20-one + NAD+ (R13216, EC 1.1.1.239). Catalysed by 17beta-estradiol 17-dehydrogenase / all-trans-retinol dehydrogenase (NAD+) / 3alpha(17beta)-hydroxysteroid dehydrogenase (NAD+): 110071325, 110091362.
Step 5: 5alpha-Pregnane-3alpha,17alpha-diol-20-one => Androsterone. 5alpha-Pregnane-3alpha,17alpha-diol-20-one + [Reduced NADPH---hemoprotein reductase] + Oxygen <=> Androsterone + Acetate + [Oxidized NADPH---hemoprotein reductase] + H2O (R13218, EC 1.14.14.32). Catalysed by steroid 17alpha-monooxygenase / 17alpha-hydroxyprogesterone deacetylase: CYP17A1.
Step 6: Androsterone => Androstan-3alpha,17beta-diol. Androstan-3alpha,17beta-diol + NAD+ <=> Androsterone + NADH + H+ (R13039, EC 1.1.1.51). Catalysed by aldo-keto reductase family 1 member C3: 110070400, 110071420, 110088827. Alternatively: Androsterone + NADPH + H+ <=> Androstan-3alpha,17beta-diol + NADP+ (R13219, EC 1.1.1.51, 1.1.1.64). Catalysed by aldo-keto reductase family 1 member C3: 110070400, 110071420, 110088827; testosterone 17beta-dehydrogenase (NADP+): HSD17B3 (110084176).
Step 7: Androstan-3alpha,17beta-diol <=> Dihydrotestosterone. Androstan-3alpha,17beta-diol + NAD+ <=> Dihydrotestosterone + NADH + H+ (R04330, EC 1.1.1.239, 1.1.1.-). Catalysed by 17beta-estradiol 17-dehydrogenase / all-trans-retinol dehydrogenase (NAD+) / 3alpha(17beta)-hydroxysteroid dehydrogenase (NAD+): 110071325, 110091362; 11-cis-retinol dehydrogenase / 3alpha-hydroxysteroid dehydrogenase: RDH5 (110073773); retinol dehydrogenase / 3alpha-hydroxysteroid dehydrogenase: DHRS9 (110076872).

Steroid hormone biosynthesis, cholesterol => pregnenolone => progesterone (module M00107, complete in this genome)
Step 1: Cholesterol => 20alpha-Hydroxycholesterol. Cholesterol + Oxygen + 2 H+ + 2 Reduced adrenal ferredoxin <=> 20alpha-Hydroxycholesterol + H2O + 2 Oxidized adrenal ferredoxin (R01454, EC 1.14.15.6). Catalysed by cholesterol monooxygenase (side-chain-cleaving): CYP11A1 (110084450).
Step 2: 20alpha-Hydroxycholesterol => 20alpha,22beta-Dihydroxycholesterol. 20alpha-Hydroxycholesterol + Oxygen + 2 Reduced adrenal ferredoxin + 2 H+ <=> 20alpha,22beta-Dihydroxycholesterol + H2O + 2 Oxidized adrenal ferredoxin (R04854, EC 1.14.15.6). Catalysed by cholesterol monooxygenase (side-chain-cleaving): CYP11A1.
Step 3: From the substrate of step 1: Cholesterol => 22(R)-Hydroxycholesterol. Cholesterol + Oxygen + 2 Reduced adrenal ferredoxin + 2 H+ <=> 22(R)-Hydroxycholesterol + H2O + 2 Oxidized adrenal ferredoxin (R02723, EC 1.14.15.6). Catalysed by cholesterol monooxygenase (side-chain-cleaving): CYP11A1.
Step 4: 22(R)-Hydroxycholesterol => 20alpha,22beta-Dihydroxycholesterol. 22(R)-Hydroxycholesterol + Oxygen + 2 Reduced adrenal ferredoxin + 2 H+ <=> 20alpha,22beta-Dihydroxycholesterol + H2O + 2 Oxidized adrenal ferredoxin (R04855, EC 1.14.15.6). Catalysed by cholesterol monooxygenase (side-chain-cleaving): CYP11A1.
Step 5: 20alpha,22beta-Dihydroxycholesterol => Pregnenolone. 20alpha,22beta-Dihydroxycholesterol + Oxygen + 2 Reduced adrenal ferredoxin + 2 H+ <=> 4-Methylpentanal + Pregnenolone + 2 H2O + 2 Oxidized adrenal ferredoxin (R03933, EC 1.14.15.6). Catalysed by cholesterol monooxygenase (side-chain-cleaving): CYP11A1.
Step 6: Pregnenolone <=> Progesterone. Pregnenolone + NAD+ <=> Progesterone + NADH + H+ (R02216, EC 1.1.1.145, 5.3.3.1). Catalysed by 3beta-hydroxy-Delta5-steroid dehydrogenase / steroid Delta-isomerase: 110076926.

C19/C18-Steroid hormone biosynthesis, pregnenolone => androstenedione => estrone (module M00110, complete in this genome)
Step 1: Pregnenolone => 17alpha-Hydroxypregnenolone. Reaction R03783 (CYP17A1), as in step 1 of module M00977.
Step 2: 17alpha-Hydroxypregnenolone => Dehydroepiandrosterone. 17alpha-Hydroxypregnenolone + [Reduced NADPH---hemoprotein reductase] + Oxygen <=> Dehydroepiandrosterone + Acetate + [Oxidized NADPH---hemoprotein reductase] + H2O (R08517, EC 1.14.14.32). Catalysed by steroid 17alpha-monooxygenase / 17alpha-hydroxyprogesterone deacetylase: CYP17A1.
Step 3: Dehydroepiandrosterone => Androstenedione. Dehydroepiandrosterone + NAD+ <=> Androstenedione + NADH + H+ (R01837, EC 1.1.1.145, 5.3.3.1). Catalysed by 3beta-hydroxy-Delta5-steroid dehydrogenase / steroid Delta-isomerase: 110076926.
Step 4: Androstenedione => 19-Hydroxyandrost-4-ene-3,17-dione. Androstenedione + [Reduced NADPH---hemoprotein reductase] + Oxygen <=> 19-Hydroxyandrost-4-ene-3,17-dione + [Oxidized NADPH---hemoprotein reductase] + H2O (R01840, EC 1.14.14.14). Catalysed by aromatase: CYP19A1 (110077216).
Step 5: 19-Hydroxyandrost-4-ene-3,17-dione => 19-Oxoandrost-4-ene-3,17-dione. 19-Hydroxyandrost-4-ene-3,17-dione + [Reduced NADPH---hemoprotein reductase] + Oxygen <=> 19-Oxoandrost-4-ene-3,17-dione + [Oxidized NADPH---hemoprotein reductase] + 2 H2O (R04759, EC 1.14.14.14). Catalysed by aromatase: CYP19A1.
Step 6: 19-Oxoandrost-4-ene-3,17-dione => Estrone. 19-Oxoandrost-4-ene-3,17-dione + Oxygen + [Reduced NADPH---hemoprotein reductase] <=> Estrone + Formate + [Oxidized NADPH---hemoprotein reductase] + H2O (R02351, EC 1.14.14.14). Catalysed by aromatase: CYP19A1.

C19-Steroid hormone biosynthesis, pregnenolone => testosterone => dihydrotestosterone (module M00976, complete in this genome)
Step 1: Pregnenolone => 17alpha-Hydroxypregnenolone. Reaction R03783 (CYP17A1), as in step 1 of module M00977.
Step 2: 17alpha-Hydroxypregnenolone => Dehydroepiandrosterone. Reaction R08517 (CYP17A1), as in step 2 of module M00110.
Step 3: Dehydroepiandrosterone => Androstenedione. Reaction R01837 (110076926), as in step 3 of module M00110.
Step 4: Androstenedione <=> Testosterone. Testosterone + NAD+ <=> Androstenedione + NADH + H+ (R01836, EC 1.1.1.239, 1.1.1.51). Catalysed by aldo-keto reductase family 1 member C3: 110070400, 110071420, 110088827; 17beta-estradiol 17-dehydrogenase / 3alpha(17beta)-hydroxysteroid dehydrogenase (NAD+): HSD17B2 (110090097); 17beta-estradiol 17-dehydrogenase / all-trans-retinol dehydrogenase (NAD+) / 3alpha(17beta)-hydroxysteroid dehydrogenase (NAD+): 110071325, 110091362; 17beta-estradiol 17-dehydrogenase / 3alpha(17beta)-hydroxysteroid dehydrogenase (NAD+) / 3-oxoacyl-[acyl-carrier protein] reductase alpha subunit: HSD17B8 (110091148). Alternatively: Testosterone + NADP+ <=> Androstenedione + NADPH + H+ (R01838, EC 1.1.1.51, 1.1.1.64). Catalysed by aldo-keto reductase family 1 member C3: 110070400, 110071420, 110088827; testosterone 17beta-dehydrogenase (NADP+): HSD17B3.
Step 5: Testosterone => Dihydrotestosterone. Dihydrotestosterone + NADP+ <=> Testosterone + NADPH + H+ (R02497, EC 1.3.1.22). Catalysed by 3-oxo-5-alpha-steroid 4-dehydrogenase 1: SRD5A1; 3-oxo-5-alpha-steroid 4-dehydrogenase 2: SRD5A2 (110076132); 3-oxo-5-alpha-steroid 4-dehydrogenase 3 / polyprenol reductase: SRD5A3 (110078425).

C21-Steroid hormone biosynthesis, progesterone => cortisol/cortisone (module M00109, complete in this genome)
Step 1: Progesterone => 17alpha-Hydroxyprogesterone. Progesterone + [Reduced NADPH---hemoprotein reductase] + Oxygen <=> 17alpha-Hydroxyprogesterone + [Oxidized NADPH---hemoprotein reductase] + H2O (R02211, EC 1.14.14.19). Catalysed by steroid 17alpha-monooxygenase / 17alpha-hydroxyprogesterone deacetylase: CYP17A1.
Step 2: 17alpha-Hydroxyprogesterone => 11-Deoxycortisol. 17alpha-Hydroxyprogesterone + [Reduced NADPH---hemoprotein reductase] + Oxygen <=> 11-Deoxycortisol + [Oxidized NADPH---hemoprotein reductase] + H2O (R03326, EC 1.14.14.16). Catalysed by steroid 21-monooxygenase: CYP21A2 (110090188).
Step 3: 11-Deoxycortisol => Cortisol. 11-Deoxycortisol + 2 Reduced ferredoxin + Oxygen + 2 H+ <=> Cortisol + 2 Oxidized ferredoxin + H2O (R02843, EC 1.14.15.4). Catalysed by steroid 11beta-monooxygenase: 110084842.
Step 4: Cortisol => Cortisone. Cortisol + NAD+ <=> Cortisone + NADH + H+ (R02834, EC 1.1.1.-). Catalysed by corticosteroid 11-beta-dehydrogenase isozyme 2: HSD11B2 (110081292). Alternatively: Cortisol + NADP+ <=> Cortisone + NADPH + H+ (R02836, EC 1.1.1.146). Catalysed by corticosteroid 11-beta-dehydrogenase isozyme 1: HSD11B1 (110072366), HSD11B1L (110079276), 110081926.

C21-Steroid hormone biosynthesis, progesterone => corticosterone/aldosterone (module M00108, partly present)
Step 1: Progesterone => 11-Deoxycorticosterone. Progesterone + [Reduced NADPH---hemoprotein reductase] + Oxygen <=> 11-Deoxycorticosterone + [Oxidized NADPH---hemoprotein reductase] + H2O (R02213, EC 1.14.14.16). Catalysed by steroid 21-monooxygenase: CYP21A2.
Step 2: 11-Deoxycorticosterone => Corticosterone. 11-Deoxycorticosterone + 2 Reduced ferredoxin + Oxygen + 2 H+ <=> Corticosterone + 2 Oxidized ferredoxin + H2O (R03851, EC 1.14.15.4). Catalysed by steroid 11beta-monooxygenase: 110084842.
Step 3: Corticosterone => 18-Hydroxycorticosterone. Reaction R03262. No gene is listed for this step.
Step 4: 18-Hydroxycorticosterone => Aldosterone. Reaction R03263. No gene is listed for this step.

Further reactions
Pregnenolone => 21-Hydroxypregnenolone. Pregnenolone + [Reduced NADPH---hemoprotein reductase] + Oxygen <=> 21-Hydroxypregnenolone + [Oxidized NADPH---hemoprotein reductase] + H2O (R03784, EC 1.14.14.16). Catalysed by steroid 21-monooxygenase: CYP21A2.
21-Hydroxypregnenolone => 11-Deoxycorticosterone. 21-Hydroxypregnenolone + NAD+ <=> 11-Deoxycorticosterone + NADH + H+ (R04163, EC 1.1.1.145, 5.3.3.1). Catalysed by 3beta-hydroxy-Delta5-steroid dehydrogenase / steroid Delta-isomerase: 110076926.
11-Deoxycorticosterone => 5alpha-Dihydrodeoxycorticosterone. 11-Deoxycorticosterone + NADPH + H+ <=> 5alpha-Dihydrodeoxycorticosterone + NADP+ (R08954, EC 1.3.1.22). Catalysed by 3-oxo-5-alpha-steroid 4-dehydrogenase 1: SRD5A1; 3-oxo-5-alpha-steroid 4-dehydrogenase 2: SRD5A2; 3-oxo-5-alpha-steroid 4-dehydrogenase 3 / polyprenol reductase: SRD5A3.
5alpha-Dihydrodeoxycorticosterone => Allotetrahydrodeoxycorticosterone. 5alpha-Dihydrodeoxycorticosterone + NADPH + H+ <=> Allotetrahydrodeoxycorticosterone + NADP+ (R08955, EC 1.1.1.213). Catalysed by aldo-keto reductase family 1 member C3: 110070400, 110071420, 110088827.
Pregnenolone => 3beta-Hydroxypregn-5-en-20-one sulfate. Pregnenolone + Sulfate <=> 3beta-Hydroxypregn-5-en-20-one sulfate + H2O (R08942, EC 3.1.6.2). Catalysed by steryl-sulfatase: STS (110075582).
Pregnenolone => 7alpha-Hydroxypregnenolone. Pregnenolone + NADPH + H+ + Oxygen <=> 7alpha-Hydroxypregnenolone + NADP+ + H2O (R08943, EC 1.14.14.29). Catalysed by 25/26-hydroxycholesterol 7alpha-hydroxylase: CYP7B1 (110089029).
Pregnenolone => 3beta-Hydroxypregn-5-en-20-one sulfate. Pregnenolone + 3'-Phosphoadenylyl sulfate <=> 3beta-Hydroxypregn-5-en-20-one sulfate + Adenosine 3',5'-bisphosphate (R08978, EC 2.8.2.2). Catalysed by alcohol sulfotransferase: 110070728, 110070729, 110071039, 110071040, 110071353, SULT2B1 (110081834), SULT2A1 (110086456), 110090910.
17alpha-Hydroxypregnenolone => 17alpha,21-Dihydroxypregnenolone. 17alpha-Hydroxypregnenolone + [Reduced NADPH---hemoprotein reductase] + Oxygen <=> 17alpha,21-Dihydroxypregnenolone + [Oxidized NADPH---hemoprotein reductase] + H2O (R04675, EC 1.14.14.16). Catalysed by steroid 21-monooxygenase: CYP21A2.
17alpha,21-Dihydroxypregnenolone => 11-Deoxycortisol. 11-Deoxycortisol + H+ + NADH <=> 17alpha,21-Dihydroxypregnenolone + NAD+ (R04849, EC 1.1.1.145, 5.3.3.1). Catalysed by 3beta-hydroxy-Delta5-steroid dehydrogenase / steroid Delta-isomerase: 110076926.
17alpha,21-Dihydroxypregnenolone => 11beta,17alpha,21-Trihydroxypregnenolone. 17alpha,21-Dihydroxypregnenolone + 2 Reduced ferredoxin + Oxygen + 2 H+ <=> 11beta,17alpha,21-Trihydroxypregnenolone + 2 Oxidized ferredoxin + H2O (R04850, EC 1.14.15.4). Catalysed by steroid 11beta-monooxygenase: 110084842.
11beta,17alpha,21-Trihydroxypregnenolone => Cortisol. Cortisol + H+ + NADH <=> 11beta,17alpha,21-Trihydroxypregnenolone + NAD+ (R02840, EC 1.1.1.145, 5.3.3.1). Catalysed by 3beta-hydroxy-Delta5-steroid dehydrogenase / steroid Delta-isomerase: 110076926.
Cortisol => Dihydrocortisol. Dihydrocortisol + NADP+ <=> Cortisol + NADPH + H+ (R02841, EC 1.3.1.3). Catalysed by 3-oxo-5-beta-steroid 4-dehydrogenase: AKR1D1 (110082711).
11beta-Hydroxyandrost-4-ene-3,17-dione => Adrenosterone. 11beta-Hydroxyandrost-4-ene-3,17-dione + NADP+ <=> Adrenosterone + NADPH + H+ (R04758, EC 1.1.1.146). Catalysed by corticosteroid 11-beta-dehydrogenase isozyme 1: HSD11B1, HSD11B1L, 110081926.
11beta-Hydroxyandrost-4-ene-3,17-dione => 11beta,17beta-Dihydroxy-4-androsten-3-one. 11beta,17beta-Dihydroxy-4-androsten-3-one + NAD+ <=> 11beta-Hydroxyandrost-4-ene-3,17-dione + NADH + H+ (R08945, EC 1.1.1.62). Catalysed by 17beta-estradiol 17-dehydrogenase / very-long-chain 3-oxoacyl-CoA reductase: HSD17B12 (110081502); 17beta-estradiol 17-dehydrogenase / 3alpha(17beta)-hydroxysteroid dehydrogenase (NAD+): HSD17B2; 17beta-estradiol 17-dehydrogenase / all-trans-retinol dehydrogenase (NAD+) / 3alpha(17beta)-hydroxysteroid dehydrogenase (NAD+): 110071325, 110091362; 17beta-estradiol 17-dehydrogenase / 3alpha(17beta)-hydroxysteroid dehydrogenase (NAD+) / 3-oxoacyl-[acyl-carrier protein] reductase alpha subunit: HSD17B8; 17beta-estradiol 17-dehydrogenase / 3beta-hydroxysteroid 3-dehydrogenase: HSD17B7 (110081655).
11beta-Hydroxyandrost-4-ene-3,17-dione => 11beta,17beta-Dihydroxy-4-androsten-3-one. 11beta,17beta-Dihydroxy-4-androsten-3-one + NADP+ <=> 11beta-Hydroxyandrost-4-ene-3,17-dione + NADPH + H+ (R08980, EC 1.1.1.62). Catalysed by 17beta-estradiol 17-dehydrogenase / very-long-chain 3-oxoacyl-CoA reductase: HSD17B12; 17beta-estradiol 17-dehydrogenase / 3alpha(17beta)-hydroxysteroid dehydrogenase (NAD+): HSD17B2; 17beta-estradiol 17-dehydrogenase / all-trans-retinol dehydrogenase (NAD+) / 3alpha(17beta)-hydroxysteroid dehydrogenase (NAD+): 110071325, 110091362; 17beta-estradiol 17-dehydrogenase / 3alpha(17beta)-hydroxysteroid dehydrogenase (NAD+) / 3-oxoacyl-[acyl-carrier protein] reductase alpha subunit: HSD17B8; 17beta-estradiol 17-dehydrogenase / 3beta-hydroxysteroid 3-dehydrogenase: HSD17B7.
17alpha-Hydroxyprogesterone => 21-Deoxycortisol. 17alpha-Hydroxyprogesterone + 2 Reduced ferredoxin + Oxygen + 2 H+ <=> 21-Deoxycortisol + 2 Oxidized ferredoxin + H2O (R03329, EC 1.14.15.4). Catalysed by steroid 11beta-monooxygenase: 110084842.
21-Deoxycortisol => Cortisol. 21-Deoxycortisol + [Reduced NADPH---hemoprotein reductase] + Oxygen <=> Cortisol + [Oxidized NADPH---hemoprotein reductase] + H2O (R02838, EC 1.14.14.16). Catalysed by steroid 21-monooxygenase: CYP21A2.
21-Deoxycortisol => 11beta-Hydroxyandrost-4-ene-3,17-dione. 21-Deoxycortisol + [Reduced NADPH---hemoprotein reductase] + Oxygen <=> 11beta-Hydroxyandrost-4-ene-3,17-dione + Acetate + [Oxidized NADPH---hemoprotein reductase] + H2O (R13460, EC 1.14.14.32). Catalysed by steroid 17alpha-monooxygenase / 17alpha-hydroxyprogesterone deacetylase: CYP17A1.
17alpha-Hydroxyprogesterone => Androstenedione. 17alpha-Hydroxyprogesterone + [Reduced NADPH---hemoprotein reductase] + Oxygen <=> Androstenedione + Acetate + [Oxidized NADPH---hemoprotein reductase] + H2O (R08518, EC 1.14.14.32). Catalysed by steroid 17alpha-monooxygenase / 17alpha-hydroxyprogesterone deacetylase: CYP17A1.
Androstenedione => 5beta-Androstane-3,17-dione. 5beta-Androstane-3,17-dione + NADP+ <=> H+ + NADPH + Androstenedione (R01835, EC 1.3.1.3). Catalysed by 3-oxo-5-beta-steroid 4-dehydrogenase: AKR1D1.
Etiocholanolone => Etiocholan-3alpha-ol-17-one 3-glucuronide. Etiocholanolone + UDP-glucuronate <=> Etiocholan-3alpha-ol-17-one 3-glucuronide + UDP (R04352, EC 2.4.1.17). Catalysed by glucuronosyltransferase: 110070666, 110086102, 110086107, 110086331.
Androstenedione => 11beta-Hydroxyandrost-4-ene-3,17-dione. 2 Reduced adrenal ferredoxin + Androstenedione + Oxygen + 2 H+ <=> 11beta-Hydroxyandrost-4-ene-3,17-dione + 2 Oxidized adrenal ferredoxin + H2O (R02725, EC 1.14.15.4). Catalysed by steroid 11beta-monooxygenase: 110084842.
Androstenedione => 5alpha-Androstane-3,17-dione. 5alpha-Androstane-3,17-dione + NADP+ <=> Androstenedione + NADPH + H+ (R10242, EC 1.3.1.22). Catalysed by 3-oxo-5-alpha-steroid 4-dehydrogenase 1: SRD5A1; 3-oxo-5-alpha-steroid 4-dehydrogenase 2: SRD5A2; 3-oxo-5-alpha-steroid 4-dehydrogenase 3 / polyprenol reductase: SRD5A3.
5alpha-Androstane-3,17-dione => Androsterone. Androsterone + NAD+ <=> 5alpha-Androstane-3,17-dione + NADH + H+ (R02476, EC 1.1.1.239, 1.1.1.-). Catalysed by 17beta-estradiol 17-dehydrogenase / all-trans-retinol dehydrogenase (NAD+) / 3alpha(17beta)-hydroxysteroid dehydrogenase (NAD+): 110071325, 110091362; 11-cis-retinol dehydrogenase / 3alpha-hydroxysteroid dehydrogenase: RDH5; retinol dehydrogenase / 3alpha-hydroxysteroid dehydrogenase: DHRS9.
Androsterone => Androsterone glucuronide. Androsterone + UDP-glucuronate <=> Androsterone glucuronide + UDP (R02478, EC 2.4.1.17). Catalysed by glucuronosyltransferase: 110070666, 110086102, 110086107, 110086331.
5alpha-Androstane-3,17-dione => Dihydrotestosterone. 5alpha-Androstane-3,17-dione + NADPH + H+ <=> Dihydrotestosterone + NADP+ (R13220, EC 1.1.1.51, 1.1.1.64). Catalysed by aldo-keto reductase family 1 member C3: 110070400, 110071420, 110088827; testosterone 17beta-dehydrogenase (NADP+): HSD17B3.
5alpha-Androstane-3,17-dione => Dihydrotestosterone. 5alpha-Androstane-3,17-dione + NADH + H+ <=> Dihydrotestosterone + NAD+ (R13221, EC 1.1.1.51). Catalysed by aldo-keto reductase family 1 member C3: 110070400, 110071420, 110088827.
Cholesterol => Cholesterol sulfate. Cholesterol + Sulfate <=> Cholesterol sulfate + H2O (R08941, EC 3.1.6.2). Catalysed by steryl-sulfatase: STS.
Cholesterol => Cholesterol sulfate. Cholesterol + 3'-Phosphoadenylyl sulfate <=> Cholesterol sulfate + Adenosine 3',5'-bisphosphate (R08977, EC 2.8.2.2). Catalysed by alcohol sulfotransferase: 110070728, 110070729, 110071039, 110071040, 110071353, SULT2B1, SULT2A1, 110090910.
20alpha-Hydroxycholesterol => 17alpha,20alpha-Dihydroxycholesterol. 20alpha-Hydroxycholesterol + [Reduced NADPH---hemoprotein reductase] + Oxygen <=> 17alpha,20alpha-Dihydroxycholesterol + [Oxidized NADPH---hemoprotein reductase] + H2O (R04853, EC 1.14.14.19). Catalysed by steroid 17alpha-monooxygenase / 17alpha-hydroxyprogesterone deacetylase: CYP17A1.
17alpha,20alpha-Dihydroxycholesterol => 4-Methylpentanal + 17alpha-Hydroxypregnenolone. 17alpha,20alpha-Dihydroxycholesterol + 2 Oxygen + 4 H+ + 4 Reduced adrenal ferredoxin <=> 17alpha-Hydroxypregnenolone + 4-Methylpentanal + 3 H2O + 4 Oxidized adrenal ferredoxin (R04676, EC 1.14.15.6). Catalysed by cholesterol monooxygenase (side-chain-cleaving): CYP11A1.
Progesterone => 5alpha-Pregnane-3,20-dione. 5alpha-Pregnane-3,20-dione + NADP+ <=> Progesterone + NADPH + H+ (R02208, EC 1.3.1.22). Catalysed by 3-oxo-5-alpha-steroid 4-dehydrogenase 1: SRD5A1; 3-oxo-5-alpha-steroid 4-dehydrogenase 2: SRD5A2; 3-oxo-5-alpha-steroid 4-dehydrogenase 3 / polyprenol reductase: SRD5A3.
5alpha-Pregnane-3,20-dione => Allopregnanolone. 5alpha-Pregnane-3,20-dione + NADPH + H+ <=> Allopregnanolone + NADP+ (R08957, EC 1.1.1.213). Catalysed by aldo-keto reductase family 1 member C3: 110070400, 110071420, 110088827.
Allopregnanolone => 5alpha-Pregnane-3alpha,17alpha-diol-20-one. Allopregnanolone + [Reduced NADPH---hemoprotein reductase] + Oxygen <=> 5alpha-Pregnane-3alpha,17alpha-diol-20-one + [Oxidized NADPH---hemoprotein reductase] + H2O (R13213, EC 1.14.14.19). Catalysed by steroid 17alpha-monooxygenase / 17alpha-hydroxyprogesterone deacetylase: CYP17A1.
5alpha-Pregnan-20alpha-ol-3-one => 5alpha-Pregnane-3alpha,20alpha-diol. 5alpha-Pregnan-20alpha-ol-3-one + NADPH + H+ <=> 5alpha-Pregnane-3alpha,20alpha-diol + NADP+ (R08960, EC 1.1.1.213). Catalysed by aldo-keto reductase family 1 member C3: 110070400, 110071420, 110088827.
5alpha-Pregnane-3,20-dione => 5alpha-Pregnan-17alpha-ol-3,20-dione. 5alpha-Pregnane-3,20-dione + [Reduced NADPH---hemoprotein reductase] + Oxygen <=> 5alpha-Pregnan-17alpha-ol-3,20-dione + [Oxidized NADPH---hemoprotein reductase] + H2O (R13212, EC 1.14.14.19). Catalysed by steroid 17alpha-monooxygenase / 17alpha-hydroxyprogesterone deacetylase: CYP17A1.
Progesterone <=> 5beta-Pregnane-3,20-dione. 5beta-Pregnane-3,20-dione + Acceptor <=> Progesterone + Reduced acceptor (R02215, EC 1.3.99.6). Catalysed by 3-oxo-5-beta-steroid 4-dehydrogenase: AKR1D1.
Progesterone => 11beta-Hydroxyprogesterone. Progesterone + 2 Reduced ferredoxin + Oxygen + 2 H+ <=> 11beta-Hydroxyprogesterone + 2 Oxidized ferredoxin + H2O (R02218, EC 1.14.15.4). Catalysed by steroid 11beta-monooxygenase: 110084842.
11beta-Hydroxyprogesterone => Corticosterone. 11beta-Hydroxyprogesterone + [Reduced NADPH---hemoprotein reductase] + Oxygen <=> Corticosterone + [Oxidized NADPH---hemoprotein reductase] + H2O (R03849, EC 1.14.14.16). Catalysed by steroid 21-monooxygenase: CYP21A2.
Corticosterone => 11-Dehydrocorticosterone. Corticosterone + NAD+ <=> 11-Dehydrocorticosterone + NADH + H+ (R03847, EC 1.1.1.-). Catalysed by corticosteroid 11-beta-dehydrogenase isozyme 2: HSD11B2.
Corticosterone => 11-Dehydrocorticosterone. Corticosterone + NADP+ <=> 11-Dehydrocorticosterone + NADPH + H+ (R03848, EC 1.1.1.146). Catalysed by corticosteroid 11-beta-dehydrogenase isozyme 1: HSD11B1, HSD11B1L, 110081926.
11beta-Hydroxyprogesterone => 21-Deoxycortisol. 21-Deoxycortisol + [Oxidized NADPH---hemoprotein reductase] + H2O <=> 11beta-Hydroxyprogesterone + [Reduced NADPH---hemoprotein reductase] + Oxygen (R04852, EC 1.14.14.19). Catalysed by steroid 17alpha-monooxygenase / 17alpha-hydroxyprogesterone deacetylase: CYP17A1.
Progesterone => 5beta-Pregnane-3,20-dione. Progesterone + NADPH + H+ <=> 5beta-Pregnane-3,20-dione + NADP+ (R02219, EC 1.3.1.3). Catalysed by 3-oxo-5-beta-steroid 4-dehydrogenase: AKR1D1.
Dehydroepiandrosterone => Dehydroepiandrosterone sulfate. 3'-Phosphoadenylyl sulfate + Dehydroepiandrosterone <=> Adenosine 3',5'-bisphosphate + Dehydroepiandrosterone sulfate (R03405, EC 2.8.2.2). Catalysed by alcohol sulfotransferase: 110070728, 110070729, 110071039, 110071040, 110071353, SULT2B1, SULT2A1, 110090910.
Dehydroepiandrosterone sulfate => Dehydroepiandrosterone. Dehydroepiandrosterone sulfate + H2O <=> Dehydroepiandrosterone + Sulfate (R03404, EC 3.1.6.2). Catalysed by steryl-sulfatase: STS.
Dehydroepiandrosterone => Androstenediol. Androstenediol + NAD+ <=> Dehydroepiandrosterone + NADH + H+ (R03406, EC 1.1.1.51). Catalysed by aldo-keto reductase family 1 member C3: 110070400, 110071420, 110088827.
Androstenediol => Testosterone. Testosterone + H+ + NADH <=> Androstenediol + NAD+ (R02499, EC 1.1.1.145, 5.3.3.1). Catalysed by 3beta-hydroxy-Delta5-steroid dehydrogenase / steroid Delta-isomerase: 110076926.
Testosterone => 5beta-Dihydrotestosterone. 5beta-Dihydrotestosterone + NADP+ <=> Testosterone + NADPH + H+ (R02498, EC 1.3.1.3). Catalysed by 3-oxo-5-beta-steroid 4-dehydrogenase: AKR1D1.
Testosterone => 19-Hydroxytestosterone. Testosterone + [Reduced NADPH---hemoprotein reductase] + Oxygen <=> 19-Hydroxytestosterone + [Oxidized NADPH---hemoprotein reductase] + H2O (R02501, EC 1.14.14.14). Catalysed by aromatase: CYP19A1.
19-Hydroxytestosterone => 19-Oxotestosterone. 19-Hydroxytestosterone + [Reduced NADPH---hemoprotein reductase] + Oxygen <=> 19-Oxotestosterone + [Oxidized NADPH---hemoprotein reductase] + 2 H2O (R04761, EC 1.14.14.14). Catalysed by aromatase: CYP19A1.
19-Oxotestosterone => Estradiol-17beta. 19-Oxotestosterone + Oxygen + [Reduced NADPH---hemoprotein reductase] <=> Estradiol-17beta + Formate + [Oxidized NADPH---hemoprotein reductase] + H2O (R03087, EC 1.14.14.14). Catalysed by aromatase: CYP19A1.
Estradiol-17beta <=> Estrone. Estradiol-17beta + NAD+ <=> Estrone + NADH + H+ (R02352, EC 1.1.1.51, 1.1.1.62). Catalysed by aldo-keto reductase family 1 member C3: 110070400, 110071420, 110088827; 17beta-estradiol 17-dehydrogenase / very-long-chain 3-oxoacyl-CoA reductase: HSD17B12; 17beta-estradiol 17-dehydrogenase / 3alpha(17beta)-hydroxysteroid dehydrogenase (NAD+): HSD17B2; 17beta-estradiol 17-dehydrogenase / all-trans-retinol dehydrogenase (NAD+) / 3alpha(17beta)-hydroxysteroid dehydrogenase (NAD+): 110071325, 110091362; 17beta-estradiol 17-dehydrogenase / 3alpha(17beta)-hydroxysteroid dehydrogenase (NAD+) / 3-oxoacyl-[acyl-carrier protein] reductase alpha subunit: HSD17B8; 17beta-estradiol 17-dehydrogenase / 3beta-hydroxysteroid 3-dehydrogenase: HSD17B7.
2-Hydroxyestrone => 2-Methoxyestrone. 2-Hydroxyestrone + S-Adenosyl-L-methionine <=> 2-Methoxyestrone + S-Adenosyl-L-homocysteine (R04762, EC 2.1.1.6). Catalysed by catechol O-methyltransferase: TOMT (110078161), COMT (110085362).
2-Methoxyestrone => 2-Methoxyestrone 3-glucuronide. 2-Methoxyestrone + UDP-glucuronate <=> 2-Methoxyestrone 3-glucuronide + UDP (R04353, EC 2.4.1.17). Catalysed by glucuronosyltransferase: 110070666, 110086102, 110086107, 110086331.
Estrone => 16alpha-Hydroxyestrone. Estrone + H+ + Oxygen + NADPH <=> 16alpha-Hydroxyestrone + NADP+ + H2O (R02356, EC 1.14.14.1). Catalysed by cytochrome P450 family 3 subfamily A: 110083729, 110091550.
Estrone => Estrone glucuronide. Estrone + UDP-glucuronate <=> Estrone glucuronide + UDP (R02358, EC 2.4.1.17). Catalysed by glucuronosyltransferase: 110070666, 110086102, 110086107, 110086331.
Estradiol-17beta <=> Estrone. Estradiol-17beta + NADP+ <=> Estrone + NADPH + H+ (R02353, EC 1.1.1.51, 1.1.1.62). Catalysed by aldo-keto reductase family 1 member C3: 110070400, 110071420, 110088827; 17beta-estradiol 17-dehydrogenase / very-long-chain 3-oxoacyl-CoA reductase: HSD17B12; 17beta-estradiol 17-dehydrogenase / 3alpha(17beta)-hydroxysteroid dehydrogenase (NAD+): HSD17B2; 17beta-estradiol 17-dehydrogenase / all-trans-retinol dehydrogenase (NAD+) / 3alpha(17beta)-hydroxysteroid dehydrogenase (NAD+): 110071325, 110091362; 17beta-estradiol 17-dehydrogenase / 3alpha(17beta)-hydroxysteroid dehydrogenase (NAD+) / 3-oxoacyl-[acyl-carrier protein] reductase alpha subunit: HSD17B8; 17beta-estradiol 17-dehydrogenase / 3beta-hydroxysteroid 3-dehydrogenase: HSD17B7.
Estradiol-17beta => 2-Hydroxyestradiol. Estradiol-17beta + H+ + Oxygen + NADH <=> 2-Hydroxyestradiol + NAD+ + H2O (R03088, EC 1.14.14.1). Catalysed by cytochrome P450 family 1 subfamily B1: CYP1B1 (110083935).
2-Hydroxyestradiol => 2-Methoxy-17beta-estradiol. 2-Hydroxyestradiol + S-Adenosyl-L-methionine <=> 2-Methoxy-17beta-estradiol + S-Adenosyl-L-homocysteine (R04764, EC 2.1.1.6). Catalysed by catechol O-methyltransferase: TOMT, COMT.
2-Methoxy-17beta-estradiol => 2-Methoxy-estradiol-17beta 3-glucuronide. 2-Methoxy-17beta-estradiol + UDP-glucuronate <=> 2-Methoxy-estradiol-17beta 3-glucuronide + UDP (R04354, EC 2.4.1.17). Catalysed by glucuronosyltransferase: 110070666, 110086102, 110086107, 110086331.
Estriol <=> 16alpha-Hydroxyestrone. Estriol + NAD+ <=> 16alpha-Hydroxyestrone + NADH + H+ (R04681, EC 1.1.1.62). Catalysed by 17beta-estradiol 17-dehydrogenase / very-long-chain 3-oxoacyl-CoA reductase: HSD17B12; 17beta-estradiol 17-dehydrogenase / 3alpha(17beta)-hydroxysteroid dehydrogenase (NAD+): HSD17B2; 17beta-estradiol 17-dehydrogenase / all-trans-retinol dehydrogenase (NAD+) / 3alpha(17beta)-hydroxysteroid dehydrogenase (NAD+): 110071325, 110091362; 17beta-estradiol 17-dehydrogenase / 3alpha(17beta)-hydroxysteroid dehydrogenase (NAD+) / 3-oxoacyl-[acyl-carrier protein] reductase alpha subunit: HSD17B8; 17beta-estradiol 17-dehydrogenase / 3beta-hydroxysteroid 3-dehydrogenase: HSD17B7.
Estriol <=> 16alpha-Hydroxyestrone. Estriol + NADP+ <=> 16alpha-Hydroxyestrone + NADPH + H+ (R04682, EC 1.1.1.62). Catalysed by 17beta-estradiol 17-dehydrogenase / very-long-chain 3-oxoacyl-CoA reductase: HSD17B12; 17beta-estradiol 17-dehydrogenase / 3alpha(17beta)-hydroxysteroid dehydrogenase (NAD+): HSD17B2; 17beta-estradiol 17-dehydrogenase / all-trans-retinol dehydrogenase (NAD+) / 3alpha(17beta)-hydroxysteroid dehydrogenase (NAD+): 110071325, 110091362; 17beta-estradiol 17-dehydrogenase / 3alpha(17beta)-hydroxysteroid dehydrogenase (NAD+) / 3-oxoacyl-[acyl-carrier protein] reductase alpha subunit: HSD17B8; 17beta-estradiol 17-dehydrogenase / 3beta-hydroxysteroid 3-dehydrogenase: HSD17B7.
Estriol => 16-Glucuronide-estriol. UDP-glucuronate + Estriol <=> UDP + 16-Glucuronide-estriol (R04683, EC 2.4.1.17). Catalysed by glucuronosyltransferase: 110070666, 110086102, 110086107, 110086331.
Estradiol-17beta => 2-Hydroxyestradiol. Estradiol-17beta + H+ + Oxygen + NADPH <=> 2-Hydroxyestradiol + NADP+ + H2O (R03090, EC 1.14.14.1). Catalysed by cytochrome P450 family 1 subfamily B1: CYP1B1.
Estradiol-17beta => Estradiol-17beta 3-glucuronide. Estradiol-17beta + UDP-glucuronate <=> Estradiol-17beta 3-glucuronide + UDP (R03091, EC 2.4.1.17). Catalysed by glucuronosyltransferase: 110070666, 110086102, 110086107, 110086331.
Testosterone => Testosterone glucuronide. Testosterone + UDP-glucuronate <=> Testosterone glucuronide + UDP (R02502, EC 2.4.1.17). Catalysed by glucuronosyltransferase: 110070666, 110086102, 110086107, 110086331.
Dehydroepiandrosterone => Androstenediol. Androstenediol + NADP+ <=> Dehydroepiandrosterone + NADPH + H+ (R03407, EC 1.1.1.51). Catalysed by aldo-keto reductase family 1 member C3: 110070400, 110071420, 110088827.
Dehydroepiandrosterone <=> 16alpha-Hydroxydehydroepiandrosterone. Dehydroepiandrosterone + H+ + Oxygen + NADPH <=> 16alpha-Hydroxydehydroepiandrosterone + NADP+ + H2O (R03408, EC 1.14.14.1). Catalysed by cytochrome P450 family 2 subfamily C: 110070438, 110084010, 110090724; cytochrome P450 family 3 subfamily A: 110083729, 110091550.
16alpha-Hydroxydehydroepiandrosterone => 16alpha-Hydroxyandrost-4-ene-3,17-dione. 16alpha-Hydroxyandrost-4-ene-3,17-dione + H+ + NADH <=> 16alpha-Hydroxydehydroepiandrosterone + NAD+ (R04678, EC 1.1.1.145, 5.3.3.1). Catalysed by 3beta-hydroxy-Delta5-steroid dehydrogenase / steroid Delta-isomerase: 110076926.
Dehydroepiandrosterone => 7alpha-Hydroxydehydroepiandrosterone. Dehydroepiandrosterone + Oxygen + [Reduced NADPH---hemoprotein reductase] <=> 7alpha-Hydroxydehydroepiandrosterone + [Oxidized NADPH---hemoprotein reductase] + H2O (R08961, EC 1.14.14.23). Catalysed by cholesterol 7alpha-monooxygenase: CYP7A1 (110088844).
Aldosterone => 11beta,21-Dihydroxy-3,20-oxo-5beta-pregnan-18-al. 11beta,21-Dihydroxy-3,20-oxo-5beta-pregnan-18-al + NADP+ <=> Aldosterone + NADPH + H+ (R03713, EC 1.3.1.3). Catalysed by 3-oxo-5-beta-steroid 4-dehydrogenase: AKR1D1.
Cortisone => 17alpha,21-Dihydroxy-5beta-pregnane-3,11,20-trione. 17alpha,21-Dihydroxy-5beta-pregnane-3,11,20-trione + NADP+ <=> Cortisone + NADPH + H+ (R02893, EC 1.3.1.3). Catalysed by 3-oxo-5-beta-steroid 4-dehydrogenase: AKR1D1.
Tetrahydrocorticosterone => 3alpha,21-Dihydroxy-5beta-pregnane-11,20-dione. Tetrahydrocorticosterone + NADP+ <=> 3alpha,21-Dihydroxy-5beta-pregnane-11,20-dione + NADPH + H+ (R04840, EC 1.1.1.146). Catalysed by corticosteroid 11-beta-dehydrogenase isozyme 1: HSD11B1, HSD11B1L, 110081926.

Other genes on the map
DHRS11 (110075560): dehydrogenase/reductase SDR family member 11 [K22970; EC 1.1.1.62, 1.1.1.270]

Modules complete in this genome
Steroid hormone biosynthesis, cholesterol => pregnenolone => progesterone (M00107)
C21-Steroid hormone biosynthesis, progesterone => cortisol/cortisone (M00109)
C19/C18-Steroid hormone biosynthesis, pregnenolone => androstenedione => estrone (M00110)
C19-Steroid hormone biosynthesis (androgen backdoor pathway), pregnenolone => androsterone => dihydrotestosterone (M00977)
C19-Steroid hormone biosynthesis, pregnenolone => testosterone => dihydrotestosterone (M00976)
